# Propanoate metabolism - Megalodesulfovibrio gigas
KEGG pathway dgg00640
Organism: Megalodesulfovibrio gigas (Prokaryotes > Bacteria > Thermodesulfobacteriota > Megalodesulfovibrio)
Projected from a reference pathway through KEGG orthologs, so not all of it need apply to this organism.
Class: Metabolism > Carbohydrate metabolism

## Reactions
Propanoyl-CoA <=> Propionyladenylate. Propionyladenylate + CoA <=> AMP + Propanoyl-CoA (R00926, EC 6.2.1.1). Catalysed by acetyl-CoA synthetase: DGI_0581, DGI_1438, DGI_1737.
Propionyladenylate <=> Propanoate. ATP + Propanoate <=> Diphosphate + Propionyladenylate (R01354, EC 6.2.1.1). Catalysed by acetyl-CoA synthetase: DGI_0581, DGI_1438, DGI_1737.
Propanoyl phosphate <=> Propanoyl-CoA. Propanoyl-CoA + Orthophosphate <=> Propanoyl phosphate + CoA (R00921, EC 2.3.1.8). Catalysed by phosphate acetyltransferase: DGI_1420.
Enzyme N6-(dihydrolipoyl)lysine => Enzyme N6-(lipoyl)lysine. Enzyme N6-(dihydrolipoyl)lysine + NAD+ <=> Enzyme N6-(lipoyl)lysine + NADH + H+ (R07618, EC 1.8.1.4). Catalysed by dihydrolipoyl dehydrogenase: DGI_1688.
Propanoate <=> Propanoyl phosphate. ATP + Propanoate <=> ADP + Propanoyl phosphate (R01353, EC 2.7.2.1). Catalysed by acetate kinase: DGI_1419.
Acetyl-CoA => Malonyl-CoA. ATP + Acetyl-CoA + HCO3- <=> ADP + Orthophosphate + Malonyl-CoA (R00742, EC 6.4.1.2). Catalysed by acetyl-CoA carboxylase carboxyl transferase subunit alpha: DGI_3443.
